Gluconeogenesis in Pseudoalteromonas ruthenica

Class: Carbohydrate biosynthesis. Proteins placed by automatic annotation (unreviewed entries).

Member: pyruvate, water dikinase (EC 2.7.9.2). Genes: TW72_06945 (A0A0F4PZV5)
  pyruvate + ATP + H2O = phosphoenolpyruvate + AMP + phosphate + 2 H(+) [RHEA:11364]
Member: glucose-6-phosphate isomerase (EC 5.3.1.9). Genes: pgi (TW72_17695, A0A0F4PIA3)
  alpha-D-glucose 6-phosphate = beta-D-fructose 6-phosphate [RHEA:11816]
Member: triose-phosphate isomerase (EC 5.3.1.1). Genes: tpiA (TW72_04685, A0A0F4Q091)
  D-glyceraldehyde 3-phosphate = dihydroxyacetone phosphate [RHEA:18585]
Member: phosphoenolpyruvate carboxykinase (ATP) (EC 4.1.1.49). Genes: pckA (TW72_01410, A0A0F4Q1W0)
  oxaloacetate + ATP = phosphoenolpyruvate + ADP + CO2 [RHEA:18617]
